Coenzyme A biosynthesis in Parabacteroides goldsteinii dnLKV18

Class: Cofactor biosynthesis. Proteins placed by automatic annotation (unreviewed entries).

Sub-pathway: CoA from (R)-pantothenate
Step 1 of 5: pantothenate kinase (EC 2.7.1.33). Genes: coaX (C803_02205, S0GIT3)
  (R)-pantothenate + ATP = (R)-4'-phosphopantothenate + ADP + H(+) [RHEA:16373]
Step 3 of 5: phosphopantothenoylcysteine decarboxylase (EC 4.1.1.36); phosphopantothenate--cysteine ligase (CTP) (EC 6.3.2.5). Genes: coaBC (C803_01167, S0GKI1)
  N-[(R)-4-phosphopantothenoyl]-L-cysteine + H(+) = (R)-4'-phosphopantetheine + CO2 [RHEA:16793]
  (R)-4'-phosphopantothenate + L-cysteine + CTP = N-[(R)-4-phosphopantothenoyl]-L-cysteine + CMP + diphosphate + H(+) [RHEA:19397]
Step 4 of 5: pantetheine-phosphate adenylyltransferase (EC 2.7.7.3). Genes: coaD (C803_03939, S0GL59)
  (R)-4'-phosphopantetheine + ATP + H(+) = 3'-dephospho-CoA + diphosphate [RHEA:19801]
Step 5 of 5: dephospho-CoA kinase (EC 2.7.1.24). Genes: coaE (C803_02245, S0GTM4)
  3'-dephospho-CoA + ATP = ADP + CoA + H(+) [RHEA:18245]
